Phosphate and sulfur in Ensifer adhaerens Casida A
Subsystem of EMBL GEMs Ensifer adhaerens Casida A, a genome-scale metabolic model of Ensifer adhaerens Casida A. It holds 8 reactions and 1 gene.
The model file names no subsystems; reactions are grouped by the subsystem or pathway that their identifiers have in BiGG, VMH, KEGG or MetaCyc, so a group may be only a fragment of its pathway.

1. FMN dependent monooxygenase  ethanesulfonate (FDMO1)
   O2 + Ethanesulfonate + Flavin mononucleotide reduced → Acetaldehyde + FMN + H+ + H2O + Sulfite  (cytosol)
   Genes: ssuD

2. Sulfite reductase  NADPH2 (SULR_1), EC 1.8.1.2
   4 H+ + 3 Nicotinamide adenine dinucleotide phosphate - reduced + Sulfite → 3 H2O + Hydrogen sulfide + 3 Nicotinamide adenine dinucleotide phosphate  (cytosol)

3. FmnRD dependent monooxygenase  methanesulfonate (FDMO_1)
   Methanesulfonate + O2 + Flavin mononucleotide reduced → Formaldehyde + FMN + H+ + H2O + Sulfite  (cytosol)
   Genes: ssuD

4. FMN dependent monooxygenase  butanesulfonate (FDMO2_1)
   O2 + Butanesulfonate + Flavin mononucleotide reduced → Butanal + FMN + H+ + H2O + Sulfite  (cytosol)
   Genes: ssuD

5. FMN dependent monooxygenase  hexanesulfonate (FDMO3_1)
   O2 + Flavin mononucleotide reduced + Hexanesulfonate → FMN + H+ + H2O + Sulfite + Hexanal  (cytosol)
   Genes: ssuD

6. FMN dependent monooxygenase  taurine (FDMO4_1)
   O2 + Taurine + Flavin mononucleotide reduced → FMN + H+ + H2O + Sulfite + Aminoacetaldehyde  (cytosol)
   Genes: ssuD

7. FMN dependent monooxygenase  sulfoacetate (FDMO5_1)
   O2 + Flavin mononucleotide reduced + Sulfoacetate → FMN + Glyoxylate + H+ + H2O + Sulfite  (cytosol)
   Genes: ssuD

8. FMN dependent monooxygenase  isethionate (FDMO6_1)
   O2 + Flavin mononucleotide reduced + Isethionate → FMN + Glycolaldehyde + H+ + H2O + Sulfite  (cytosol)
   Genes: ssuD